Organism: Homo sapiens

Predicted complexes listed under this subunit:
MZF1, ZSCAN1, [this subunit] [hu.MAP2]
ZNF202, ZNF483, [this subunit] [hu.MAP3]

Subunit: ZNF496